Phosphatidylethanolamine biosynthesis in Sphingomonas abaci

Class: Phospholipid metabolism. Proteins placed by automatic annotation (unreviewed entries).

Sub-pathway: phosphatidylethanolamine from CDP-diacylglycerol
Step 2 of 2: phosphatidylserine decarboxylase (EC 4.1.1.65). Genes: psd (GGQ96_003677, A0A7W7ALY0)
  a 1,2-diacyl-sn-glycero-3-phospho-L-serine + H(+) = a 1,2-diacyl-sn-glycero-3-phosphoethanolamine + CO2 [RHEA:20828]

Not placed at a step:
Other members. Genes: GGQ96_000968 (A0A7W7EWS7)
